Pectin degradation in Gallibacterium genomosp. 2

Class: Glycan metabolism. Proteins placed by automatic annotation (unreviewed entries).

Sub-pathway: 2-dehydro-3-deoxy-D-gluconate from pectin
Step 4 of 5: 5-dehydro-4-deoxy-D-glucuronate isomerase (EC 5.3.1.17). Genes: kduI (P375_05135, A0A0A2Y562)
  5-dehydro-4-deoxy-D-glucuronate = 3-deoxy-D-glycero-2,5-hexodiulosonate [RHEA:23896]
